Glycolysis in Malassezia sympodialis ATCC 42132

Class: Carbohydrate degradation. Proteins placed by automatic annotation (unreviewed entries).

Sub-pathway: D-glyceraldehyde 3-phosphate and glycerone phosphate from D-glucose
Step 1 of 4: hexokinase (EC 2.7.1.1). Genes: MSYG_0873 (A0A1M8A273)
  a D-hexose + ATP = a D-hexose 6-phosphate + ADP + H(+) [RHEA:22740]
  D-fructose + ATP = D-fructose 6-phosphate + ADP + H(+) [RHEA:16125]
Step 2 of 4: glucose-6-phosphate isomerase (EC 5.3.1.9). Genes: PGI1 (MSYG_1738, M5E8I8)
  alpha-D-glucose 6-phosphate = beta-D-fructose 6-phosphate [RHEA:11816]
Step 3 of 4: 6-phosphofructokinase (EC 2.7.1.11). Genes: MSYG_3127 (A0A1M8A8N4)
  beta-D-fructose 6-phosphate + ATP = beta-D-fructose 1,6-bisphosphate + ADP + H(+) [RHEA:16109]
Step 4 of 4: fructose-bisphosphate aldolase (EC 4.1.2.13). Genes: FBA1 (MSYG_2848, M5E9C6)
  beta-D-fructose 1,6-bisphosphate = D-glyceraldehyde 3-phosphate + dihydroxyacetone phosphate [RHEA:14729]

Sub-pathway: D-glyceraldehyde 3-phosphate from glycerone phosphate
Step 1 of 1: triose-phosphate isomerase (EC 5.3.1.1). Genes: TPI1 (MSYG_4071, M5E9U4)
  D-glyceraldehyde 3-phosphate = dihydroxyacetone phosphate [RHEA:18585]

Sub-pathway: pyruvate from D-glyceraldehyde 3-phosphate
Step 1 of 5: glyceraldehyde-3-phosphate dehydrogenase (phosphorylating) (EC 1.2.1.12); glyceraldehyde-3-phosphate dehydrogenase (NAD(P)(+)) (phosphorylating) (EC 1.2.1.59). Genes: TDH1 (MSYG_0527, M5EQB0)
  D-glyceraldehyde 3-phosphate + phosphate + NAD(+) = (2R)-3-phospho-glyceroyl phosphate + NADH + H(+) [RHEA:10300]
Step 3 of 5: phosphoglycerate mutase (2,3-diphosphoglycerate-dependent) (EC 5.4.2.11); phosphoglycerate mutase (2,3-diphosphoglycerate-independent) (EC 5.4.2.12). Genes: MSYG_2196 (M5E5W2)
  (2R)-2-phosphoglycerate = (2R)-3-phosphoglycerate [RHEA:15901]
Step 4 of 5: phosphopyruvate hydratase (EC 4.2.1.11). Genes: ENO1 (MSYG_1302, M5EJ19)
  (2R)-2-phosphoglycerate = phosphoenolpyruvate + H2O [RHEA:10164]
Step 5 of 5: pyruvate kinase (EC 2.7.1.40). Genes: CDC19 (MSYG_4178, M5ED63)
  pyruvate + ATP = phosphoenolpyruvate + ADP + H(+) [RHEA:18157]
